Target: Alx1
Organism: Rattus norvegicus (translated from human by orthology)
Evidence: text mining, prediction, high-throughput screens or automatic expansion of pathway diagrams; not curated as such by hand
Identifier: Q63087
Protein name: ALX homeobox protein 1

Text-mined or predicted regulation:
- Transcription factors without a cited paper, each regulates transcription of Alx1: A0A8I5ZMQ8, A6IHU9, Egr1, Foxa1, Gata2, Gata3, Mitf, Prdm14, Tal1 [PAZAR, DoRothEA confidence D]; A0A8I6AEB9, Foxp2 [ReMap, DoRothEA confidence D]